Agmatine biosynthesis in Thalassoglobus neptunius

Class: Amine and polyamine biosynthesis. Proteins placed by automatic annotation (unreviewed entries).

Sub-pathway: agmatine from L-arginine
Step 1 of 1: arginine decarboxylase (EC 4.1.1.19). Genes: speA (KOR42_35720, A0A5C5WL62)
  L-arginine + H(+) = agmatine + CO2 [RHEA:17641]
